Pancreatic cancer - Cavia porcellus (domestic guinea pig)
KEGG pathway cpoc05212
Organism: Cavia porcellus (domestic guinea pig) (Eukaryotes > Animals > Mammals > Rodents)
Derived from the reference map by orthology, which does not show that the pathway is active here.
Class: Human Diseases > Cancer: specific types

Interactions and regulation (reference wiring, genes placed by orthology):
- Kras activates Pik3cd group (Pik3cd, Pik3cb, Pik3ca, Pik3r1, Pik3r2, Pik3r3), Braf/Raf1/Araf and Ralgds.
- Braf/Raf1/Araf activates Map2k1 by phosphorylation.
- Map2k1 activates Mapk1/Mapk3 and Mapk9/Mapk10/Mapk8 by phosphorylation.
- Ralgds activates Rala/Ralb.
- Rala/Ralb activates Ralbp1 and Pld2/Pld1.
- Pld2/Pld1 activates Phosphatidate.
- Ralbp1 inhibits Rac1 group (Rac1, Cdc42, Rac2, Rac3).
- Phosphatidylinositol-3,4,5-trisphosphate activates Pik3cd group, Arhgef6 and Akt1/Akt2/Akt3.
- Arhgef6 activates Rac1/Rac2/Rac3.
- Rac1/Rac2/Rac3 activates Nfkb1/Rela.
- Akt1/Akt2/Akt3 activates Chuk/Ikbkb/Ikbkg by phosphorylation.
- Akt1/Akt2/Akt3 inhibits Bad and Casp9 by phosphorylation.
- Bad inhibits Bcl2l1.
- Chuk/Ikbkb/Ikbkg activates Nfkb1/Rela.
- Egf activates Egfr.
- Egfr binds Erbb2.
- The complex of Erbb2 + Egfr activates Jak1.
- The complex of Erbb2 + Egfr acts indirectly on Pik3cd group.
- Pik3cd group activates Phosphatidylinositol-3,4,5-trisphosphate.
- Akt1/Akt2/Akt3 activates Bcl2l1.
- Akt1/Akt2/Akt3 acts indirectly on Nfkb1/Rela.
- Akt1/Akt2/Akt3 activates Mtor by phosphorylation.
- Mtor activates Rps6kb2/Rps6kb1.
- Nfkb1/Rela induces expression of Vegfa.
- Jak1 activates Stat3 and Stat1 by phosphorylation.
- Stat1 induces expression of Vegfa.
- Stat3 induces expression of Vegfa.
- 100731972 [CDKN2A] dissociates from Cdk4/Cdk6 (missing interaction).
- Cdk4/Cdk6 binds Ccnd1.
- Tp53 has lost its interaction with Cdkn1a, Gadd45a/Gadd45b, Bax, Bak1, Ddb2 and Polk.
- The complex of Cdk4/Cdk6 + Ccnd1 phosphorylates Rb1.
- Rb1 dissociates from E2f1/E2f2/E2f3.
- Tgfb1/Tgfb2/Tgfb3 activates the complex of Tgfbr1 + Tgfbr2.
- The complex of Tgfbr1 + Tgfbr2 activates Smad2/Smad3 by phosphorylation.
- Smad2/Smad3 binds Smad4.
- Tgfbr1 binds Tgfbr2.
- Brca2 binds Rad51.

Genes:
- Pik3cd (100720622): phosphatidylinositol 4,5-bisphosphate 3-kinase catalytic subunit delta isoform isoform X1 [K00922; EC 2.7.1.153]
- Pik3cb (100727986): phosphatidylinositol 4,5-bisphosphate 3-kinase catalytic subunit beta isoform [K00922; EC 2.7.1.153]
- Pik3ca (100735084): LOW QUALITY PROTEIN: phosphatidylinositol 4,5-bisphosphate 3-kinase catalytic subunit alpha isoform [K00922; EC 2.7.1.153]
- Pld2 (100721224): phospholipase D2 isoform X1 [K01115; EC 3.1.4.4]
- Pld1 (100734216): LOW QUALITY PROTEIN: phospholipase D1 [K01115; EC 3.1.4.4]
- Cdk4 (100717960): cyclin-dependent kinase 4 [K02089; EC 2.7.11.22]
- Cdk6 (100732773): cyclin-dependent kinase 6 [K02091; EC 2.7.11.22]
- Bad (100734151): bcl2-associated agonist of cell death isoform X2 [K02158]
- Bax (100730890): apoptosis regulator BAX isoform X1 [K02159]
- Nfkb1 (100730075): nuclear factor NF-kappa-B p105 subunit isoform X1 [K02580]
- Pik3r1 (100730242): LOW QUALITY PROTEIN: phosphatidylinositol 3-kinase regulatory subunit alpha [K02649]
- Pik3r2 (100734044): phosphatidylinositol 3-kinase regulatory subunit beta [K02649]
- Pik3r3 (100734206): phosphatidylinositol 3-kinase regulatory subunit gamma isoform X1 [K02649]
- Polk (100726233): DNA polymerase kappa [K03511; EC 2.7.7.7]
- Egf (100714471): pro-epidermal growth factor isoform X1 [K04357]
- Egfr (100725363): epidermal growth factor receptor [K04361; EC 2.7.10.1]
- Braf (100717765): LOW QUALITY PROTEIN: serine/threonine-protein kinase B-raf [K04365; EC 2.7.11.1]
- Raf1 (100720110): RAF proto-oncogene serine/threonine-protein kinase isoform X2 [K04366; EC 2.7.11.1]
- Map2k1 (100712888): dual specificity mitogen-activated protein kinase kinase 1 isoform X2 [K04368; EC 2.7.12.2]
- Mapk1 (100715180): mitogen-activated protein kinase 1 [K04371; EC 2.7.11.24]
- Mapk3 (100725692): mitogen-activated protein kinase 3 [K04371; EC 2.7.11.24]
- Tgfbr2 (100718284): TGF-beta receptor type-2 isoform X3 [K04388; EC 2.7.11.30]
- Rac1 (100727219): ras-related C3 botulinum toxin substrate 1 isoform X2 [K04392]
- Cdc42 (100717195): cell division control protein 42 homolog isoform X2 [K04393]
- Casp9 (100714954): caspase-9 isoform X1 [K04399; EC 3.4.22.62]
- Gadd45a (100719739): growth arrest and DNA damage-inducible protein GADD45 alpha [K04402]
- Gadd45b (100730773): growth arrest and DNA damage-inducible protein GADD45 beta [K04402]
- Mapk9 (100714249): mitogen-activated protein kinase 9 isoform X2 [K04440; EC 2.7.11.24]
- Mapk10 (100718766): mitogen-activated protein kinase 10 [K04440; EC 2.7.11.24]
- Mapk8 (100722333): mitogen-activated protein kinase 8 isoform X2 [K04440; EC 2.7.11.24]
- Tp53 (100379269): cellular tumor antigen p53 [K04451]
- Akt1 (100714724): RAC-alpha serine/threonine-protein kinase [K04456; EC 2.7.11.1]
- Akt2 (100719925): RAC-beta serine/threonine-protein kinase [K04456; EC 2.7.11.1]
- Akt3 (100724315): LOW QUALITY PROTEIN: RAC-gamma serine/threonine-protein kinase [K04456; EC 2.7.11.1]
- Chuk (100726357): inhibitor of nuclear factor kappa-B kinase subunit alpha isoform X1 [K04467; EC 2.7.11.10]
- Rad51 (100716391): DNA repair protein RAD51 homolog 1 isoform X1 [K04482]
- Smad2 (100726958): LOW QUALITY PROTEIN: mothers against decapentaplegic homolog 2 [K04500]
- Smad4 (100717853): mothers against decapentaplegic homolog 4 isoform X1 [K04501]
- Ccnd1 (100729808): G1/S-specific cyclin-D1 [K04503]
- Bcl2l1 (100730495): bcl-2-like protein 1 [K04570]
- Tgfbr1 (100715237): TGF-beta receptor type-1 isoform X1 [K04674; EC 2.7.11.30]
- Rps6kb2 (100722430): ribosomal protein S6 kinase beta-2 isoform X1 [K04688; EC 2.7.11.1]
- Rps6kb1 (100727216): LOW QUALITY PROTEIN: ribosomal protein S6 kinase beta-1 [K04688; EC 2.7.11.1]
- Stat3 (100717084): signal transducer and activator of transcription 3 isoform X3 [K04692]
- Rela (100724366): transcription factor p65 isoform X1 [K04735]
- Erbb2 (100727657): receptor tyrosine-protein kinase erbB-2 [K05083; EC 2.7.10.1]
- Vegfa (100713483): vascular endothelial growth factor A isoform X2 [K05448]
- Arhgef6 (100719019): LOW QUALITY PROTEIN: rho guanine nucleotide exchange factor 6 [K05729]
- Rb1 (100716297): LOW QUALITY PROTEIN: retinoblastoma-associated protein [K06618]
- E2f3 (100722981): transcription factor E2F3 isoform X1 [K06620]
- 100731972: cyclin-dependent kinase inhibitor 2A [K06621]
- Cdkn1a (100720449): cyclin-dependent kinase inhibitor 1 [K06625]
- Mtor (100724938): serine/threonine-protein kinase mTOR [K07203; EC 2.7.11.1]
- Ikbkb (100724538): inhibitor of nuclear factor kappa-B kinase subunit beta isoform X1 [K07209; EC 2.7.11.10]
- Ikbkg (100722308): NF-kappa-B essential modulator isoform X1 [K07210]
- Kras (100716262): GTPase KRas isoform X3 [K07827]
- Rala (100718312): ras-related protein Ral-A isoform X2 [K07834]
- Ralb (100715093): ras-related protein Ral-B [K07835]
- Rac2 (100731468): ras-related C3 botulinum toxin substrate 2 isoform X1 [K07860]
- Rac3 (100736181): ras-related C3 botulinum toxin substrate 3 isoform X1 [K07861]
- Ralgds (100722725): ral guanine nucleotide dissociation stimulator isoform X2 [K08732]
- Ralbp1 (100713172): ralA-binding protein 1 [K08773]
- Brca2 (100713136): breast cancer type 2 susceptibility protein [K08775]
- Araf (100727629): serine/threonine-protein kinase A-Raf [K08845; EC 2.7.11.1]
- E2f2 (100714679): LOW QUALITY PROTEIN: transcription factor E2F2 [K09389]
- Ddb2 (100726538): DNA damage-binding protein 2 isoform X1 [K10140]
- Jak1 (100726895): tyrosine-protein kinase JAK1 isoform X1 [K11217; EC 2.7.10.2]
- Stat1 (100724708): LOW QUALITY PROTEIN: signal transducer and activator of transcription 1-alpha/beta [K11220]
- Tgfb1 (100135628): transforming growth factor beta-1 precursor [K13375]
- Tgfb2 (100720726): transforming growth factor beta-2 isoform X3 [K13376]
- Tgfb3 (100715426): transforming growth factor beta-3 [K13377]
- Bak1 (100734553): bcl-2 homologous antagonist/killer isoform X2 [K14021]
- E2f1 (100729531): transcription factor E2F1 [K17454]
- Smad3 (100731807): mothers against decapentaplegic homolog 3 isoform X1 [K23605]
